Pathway: Base excision repair - Thermocrinis albus
KEGG pathway tal03410
Organism: Thermocrinis albus (Prokaryotes > Bacteria > Aquificota > Thermocrinis)
The steps and any description are KEGG's general ones. This genome's genes are matched to them by orthology.
Class: Genetic Information Processing > Replication and repair

Genes
- Thal_0257: endonuclease III [K10773; EC 3.2.2.-, 4.2.99.18]
- Thal_0671: DNA-(apurinic or apyrimidinic site) lyase [K10773; EC 3.2.2.-, 4.2.99.18]
- Thal_0947: phage SPO1 DNA polymerase-related protein [K21929; EC 3.2.2.27]
- Thal_1308: exodeoxyribonuclease III Xth [K01142; EC 3.1.11.2]
- Thal_0340: apurinic endonuclease Apn1 [K01151; EC 3.1.21.2]
- Thal_1509: phosphoesterase RecJ domain protein [K07462; EC 3.1.-.-]
